Terpenoid backbone biosynthesis - Qipengyuania algicola
KEGG pathway qid00900
Organism: Qipengyuania algicola (Prokaryotes > Bacteria > Alphaproteobacteria > Qipengyuania)
Genes are placed on KEGG's reference pathway by orthology. The organism may not use every step.
Only part of this genome's gene assignments is listed here.
Class: Metabolism > Metabolism of terpenoids and polyketides

## Reactions
2-C-Methyl-D-erythritol 2,4-cyclodiphosphate => 1-Hydroxy-2-methyl-2-butenyl 4-diphosphate. 2-C-Methyl-D-erythritol 2,4-cyclodiphosphate + 2 Reduced ferredoxin <=> 1-Hydroxy-2-methyl-2-butenyl 4-diphosphate + H2O + 2 Oxidized ferredoxin (R08689, EC 1.17.7.1). Catalysed by (E)-4-hydroxy-3-methylbut-2-enyl-diphosphate synthase: ispG (ACFCW2_08025).
2-C-Methyl-D-erythritol 2,4-cyclodiphosphate => 1-Hydroxy-2-methyl-2-butenyl 4-diphosphate. 1-Hydroxy-2-methyl-2-butenyl 4-diphosphate + H2O + Oxidized flavodoxin <=> 2-C-Methyl-D-erythritol 2,4-cyclodiphosphate + Reduced flavodoxin (R10859, EC 1.17.7.3). Catalysed by (E)-4-hydroxy-3-methylbut-2-enyl-diphosphate synthase: ispG.
